Organism: Brassica napus
Source: MapMan bin assignment (PLAZA 5.0)

Genes assigned to this bin (2):
- A01p39350
- C01p50170

MapMan bin: RNA processing > organelle machinery > RNA modification > C-to-U RNA editing > PPR-type RNA editing factor activities > RNA editing factor (CREF3)
Identifier: 16.11.3.3.4.33
Parent bin: RNA processing > organelle machinery > RNA modification > C-to-U RNA editing > PPR-type RNA editing factor activities
